One subsystem of EMBL GEMs Pseudoruegeria marinistellae SF 16, a genome-scale metabolic model of Pseudoruegeria marinistellae SF 16: 24 reactions and 26 genes.
The model file names no subsystems; reactions are grouped by the subsystem or pathway that their identifiers have in BiGG, VMH, KEGG or MetaCyc, so a group may be only a fragment of its pathway.

1. Calcium transport via ABC system, EC 3.6.3.8
   ATP [cytosol] + H2O [cytosol] + Calcium [extracellular space] → ADP [cytosol] + Calcium [cytosol] + H+ [cytosol] + Phosphate [cytosol]
   Genes: WP_068117259.1

2. Formate dehydrogenase (quinone-8: 2 protons), EC 1.2.2.1
   Formate [cytosol] + 3 H+ [cytosol] + Ubiquinone-8 [cytosol] → CO2 [cytosol] + Ubiquinol-8 [cytosol] + 2 H+ [extracellular space]
   Genes: WP_068114586.1

3. Glycerol-3-phosphate dehydrogenase (ubiquinone-8)
   Glycerol 3-phosphate + Ubiquinone-8 → Dihydroxyacetone phosphate + Ubiquinol-8  (cytosol)
   Genes: WP_068110969.1

4. Glucose dehydrogenase (ubiquinone-8 as acceptor) (periplasm)
   Ubiquinone-8 [cytosol] + D-Glucose [periplasm] + H2O [periplasm] → Ubiquinol-8 [cytosol] + D-Gluconate [periplasm] + H+ [periplasm]
   Genes: WP_068111456.1

5. Hydrogenase (ubiquinone-8: 2 protons)
   2 H+ [cytosol] + H2 [cytosol] + Ubiquinone-8 [cytosol] → Ubiquinol-8 [cytosol] + 2 H+ [extracellular space]
   Genes: WP_068114235.1 and WP_068114237.1 and WP_068114241.1

6. Hydrogenase (ubiquinone-8: 2 protons) (periplasm)
   2 H+ [cytosol] + H2 [cytosol] + Ubiquinone-8 [cytosol] → Ubiquinol-8 [cytosol] + 2 H+ [periplasm]
   Genes: WP_068114235.1 and WP_068114237.1 and WP_068114241.1

7. Hydrogenase (menaquinone8: 2 protons) (periplasm)
   2 H+ [cytosol] + H2 [cytosol] + Menaquinone 8 [cytosol] → Menaquinol 8 [cytosol] + 2 H+ [periplasm]
   Genes: WP_068114235.1 and WP_068114237.1 and WP_068114241.1

8. L-Lactate dehydrogenase (ubiquinone), EC 1.1.2.3
   L-Lactate + Ubiquinone-8 → Pyruvate + Ubiquinol-8  (cytosol)
   Genes: WP_068113632.1

9. L-Lactate dehydrogenase (menaquinone), EC 1.1.2.3
   L-Lactate + Menaquinone 8 → Menaquinol 8 + Pyruvate  (cytosol)
   Genes: WP_068113632.1

10. NADH dehydrogenase (menaquinone-8 & 0 protons)
   H+ + Menaquinone 8 + Nicotinamide adenine dinucleotide - reduced → Menaquinol 8 + Nicotinamide adenine dinucleotide  (cytosol)
   Genes: WP_068112010.1

11. NADPH Quinone Reductase (Ubiquinone-8)
   H+ + Nicotinamide adenine dinucleotide phosphate - reduced + Ubiquinone-8 → Nicotinamide adenine dinucleotide phosphate + Ubiquinol-8  (cytosol)
   Genes: WP_068114357.1 or WP_068117276.1

12. NADPH Quinone Reductase (Menaquinone-8)
   H+ + Menaquinone 8 + Nicotinamide adenine dinucleotide phosphate - reduced → Menaquinol 8 + Nicotinamide adenine dinucleotide phosphate  (cytosol)
   Genes: WP_068112010.1 or WP_068114357.1

13. NAD transhydrogenase, EC 1.6.1.3
   Nicotinamide adenine dinucleotide + Nicotinamide adenine dinucleotide phosphate - reduced → Nicotinamide adenine dinucleotide - reduced + Nicotinamide adenine dinucleotide phosphate  (cytosol)
   Genes: WP_068119598.1 and WP_068119601.1

14. Nitrite Reductase (NADH), EC 1.7.1.4
   5 H+ + 3 Nicotinamide adenine dinucleotide - reduced + Nitrite → 2 H2O + 3 Nicotinamide adenine dinucleotide + Ammonium  (cytosol)
   Genes: WP_068115012.1 and WP_068115014.1

15. QRr
   H+ + Nicotinamide adenine dinucleotide phosphate - reduced + Ubiquinone → Nicotinamide adenine dinucleotide phosphate + Ubiquinol  (cytosol)
   Genes: WP_068117182.1

16. NAD(P) transhydrogenase, EC 1.6.1.1
   Nicotinamide adenine dinucleotide - reduced [cytosol] + Nicotinamide adenine dinucleotide phosphate [cytosol] + 2 H+ [extracellular space] → 2 H+ [cytosol] + Nicotinamide adenine dinucleotide [cytosol] + Nicotinamide adenine dinucleotide phosphate - reduced [cytosol]
   Genes: WP_068119598.1 and WP_068119601.1

17. NAD(P) transhydrogenase (periplasm), EC 1.6.1.1
   Nicotinamide adenine dinucleotide - reduced [cytosol] + Nicotinamide adenine dinucleotide phosphate [cytosol] + 2 H+ [periplasm] → 2 H+ [cytosol] + Nicotinamide adenine dinucleotide [cytosol] + Nicotinamide adenine dinucleotide phosphate - reduced [cytosol]
   Genes: WP_068119598.1 and WP_068119601.1

18. Thioredoxin reductase (NADPH), EC 1.8.1.9
   H+ + Nicotinamide adenine dinucleotide phosphate - reduced + Oxidized thioredoxin → Nicotinamide adenine dinucleotide phosphate + Reduced thioredoxin  (cytosol)
   Genes: WP_068108983.1 or WP_068110037.1 or WP_068116776.1 or WP_068118360.1 or WP_068118407.1 or (WP_068108983.1 and WP_068116776.1) or (WP_068116156.1 and WP_068116776.1)

19. CYO1a
   2 H+ [cytosol] + 2 Ferricytochrome c [cytosol] + Ubiquinol [cytosol] → 2 H+ [extracellular space] + 2 Ferrocytochrome c C42H53FeN8O6S2 [cytosol] + Ubiquinone [cytosol]

20. CYO1b
   0.5 O2 + 2 Ferrocytochrome c C42H53FeN8O6S2 → H2O + 2 Ferricytochrome c  (cytosol)
   Genes: WP_068113591.1 and WP_068115348.1 and WP_068115659.1 and WP_068115660.1

21. Hydrogenase (Demethylmenaquinone-8: 2 protons), EC 1.18.99.1
   2-Demethylmenaquinone 8 [cytosol] + 2 H+ [cytosol] + H2 [cytosol] → 2-Demethylmenaquinol 8 [cytosol] + 2 H+ [extracellular space]
   Genes: WP_068114235.1 and WP_068114237.1 and WP_068114241.1

22. Thiosulfate Dehydrogenase Demethylmenaquinol 8  periplasm
   2-Demethylmenaquinol 8 [cytosol] + 2 H+ [periplasm] + Thiosulfate [periplasm] → 2-Demethylmenaquinone 8 [cytosol] + 2 H+ [cytosol] + Hydrogen sulfide [periplasm] + Sulfite [periplasm]

23. Hydrogenase (Demethylmenaquinone-8: 2 protons) (periplasm), EC 1.18.99.1
   2-Demethylmenaquinone 8 [cytosol] + 2 H+ [cytosol] + H2 [cytosol] → 2-Demethylmenaquinol 8 [cytosol] + 2 H+ [periplasm]
   Genes: WP_068114235.1 and WP_068114237.1 and WP_068114241.1

24. NADPH Quinone Reductase (2-Demethylmenaquinone-8)
   2-Demethylmenaquinone 8 + H+ + Nicotinamide adenine dinucleotide phosphate - reduced → 2-Demethylmenaquinol 8 + Nicotinamide adenine dinucleotide phosphate  (cytosol)
   Genes: WP_068114357.1

Subsystem: Oxidative Phosphorylation